Inositol phosphate metabolism - Petaurus breviceps papuanus (sugar glider)
KEGG pathway pbrv00562
Organism: Petaurus breviceps papuanus (sugar glider) (Eukaryotes > Animals > Mammals > other Metatheria)
Derived from the reference map by orthology, which does not show that the pathway is active here.
Class: Metabolism > Carbohydrate metabolism

Inositol phosphate metabolism, PI=> PIP2 => Ins(1,4,5)P3 => Ins(1,3,4,5)P4 (module M00130, complete in this genome)
1. 1-Phosphatidyl-D-myo-inositol => 1-Phosphatidyl-1D-myo-inositol 4-phosphate. ATP + 1-Phosphatidyl-D-myo-inositol <=> ADP + 1-Phosphatidyl-1D-myo-inositol 4-phosphate (R03361, EC 2.7.1.67). Catalysed by phosphatidylinositol 4-kinase A: PI4KA (138171410); phosphatidylinositol 4-kinase type 2: PI4K2A (138145525), PI4K2B (138146868); phosphatidylinositol 4-kinase B: PI4KB (138162671).
2. 1-Phosphatidyl-1D-myo-inositol 4-phosphate => 1-Phosphatidyl-D-myo-inositol 4,5-bisphosphate. ATP + 1-Phosphatidyl-1D-myo-inositol 4-phosphate <=> ADP + 1-Phosphatidyl-D-myo-inositol 4,5-bisphosphate (R03469, EC 2.7.1.68). Catalysed by 1-phosphatidylinositol-4-phosphate 5-kinase: PIP5K1C (138160266), PIP5K1B (138160291), 138162229; phosphatidylinositol-4-phosphate 5-kinase-like protein 1: PIP5KL1 (138147182).
3. 1-Phosphatidyl-D-myo-inositol 4,5-bisphosphate => D-myo-Inositol 1,4,5-trisphosphate. 1-Phosphatidyl-D-myo-inositol 4,5-bisphosphate + H2O <=> D-myo-Inositol 1,4,5-trisphosphate + 1,2-Diacyl-sn-glycerol (R03435, EC 3.1.4.11). Catalysed by phosphatidylinositol phospholipase C, gamma-1: PLCG1 (138142530); phosphatidylinositol phospholipase C, delta: PLCD4 (138151629), PLCD3 (138152753), PLCD1 (138158274); phosphatidylinositol phospholipase C, beta: PLCB4 (138144117), PLCB1 (138144134), PLCB3 (138144804), 138164108, PLCB2 (138175384); phosphatidylinositol phospholipase C, gamma-2: PLCG2 (138149213); phosphatidylinositol phospholipase C, epsilon: PLCE1 (138169629); phosphatidylinositol phospholipase C, zeta: PLCZ1 (138175587); phosphatidylinositol phospholipase C, eta: PLCH2 (138153891), PLCH1 (138157789).
4. D-myo-Inositol 1,4,5-trisphosphate => 1D-myo-Inositol 1,3,4,5-tetrakisphosphate. ATP + D-myo-Inositol 1,4,5-trisphosphate <=> ADP + 1D-myo-Inositol 1,3,4,5-tetrakisphosphate (R03433, EC 2.7.1.127). Catalysed by 1D-myo-inositol-triphosphate 3-kinase: ITPKB (138146976), ITPKC (138154287), ITPKA (138175420).

Inositol phosphate metabolism, Ins(1,3,4,5)P4 => Ins(1,3,4)P3 => myo-inositol (module M00131, complete in this genome)
1. 1D-myo-Inositol 1,3,4,5-tetrakisphosphate => 1D-myo-Inositol 1,3,4-trisphosphate. 1D-myo-Inositol 1,3,4,5-tetrakisphosphate + H2O <=> 1D-myo-Inositol 1,3,4-trisphosphate + Orthophosphate (R03430, EC 3.1.3.56). Catalysed by inositol polyphosphate 5-phosphatase INPP5A: INPP5A (138172019); inositol polyphosphate 5-phosphatase INPP5J/K: INPP5J (138156217), INPP5K (138162483).
2. 1D-myo-Inositol 1,3,4-trisphosphate => D-myo-Inositol 3,4-bisphosphate. 1D-myo-Inositol 1,3,4-trisphosphate + H2O <=> D-myo-Inositol 3,4-bisphosphate + Orthophosphate (R03427, EC 3.1.3.57). Catalysed by inositol polyphosphate 1-phosphatase: INPP1 (138147619).
3. D-myo-Inositol 3,4-bisphosphate => 1D-myo-Inositol 3-phosphate. D-myo-Inositol 3,4-bisphosphate + H2O <=> 1D-myo-Inositol 3-phosphate + Orthophosphate (R04372, EC 3.1.3.66). Catalysed by inositol polyphosphate-4-phosphatase: INPP4A (138149737), INPP4B (138175110).
4. 1D-myo-Inositol 3-phosphate => myo-Inositol. 1D-myo-Inositol 3-phosphate + H2O <=> myo-Inositol + Orthophosphate (R01187, EC 3.1.3.25). Catalysed by myo-inositol-1(or 4)-monophosphatase: IMPA2 (138170357), IMPA1 (138170695).

Inositol phosphate metabolism, Ins(1,3,4)P3 => phytate (module M00132, complete in this genome)
1. 1D-myo-Inositol 1,3,4-trisphosphate => 1D-myo-Inositol 1,3,4,6-tetrakisphosphate. ATP + 1D-myo-Inositol 1,3,4-trisphosphate <=> ADP + 1D-myo-Inositol 1,3,4,6-tetrakisphosphate (R03429, EC 2.7.1.159). Catalysed by inositol-1,3,4-trisphosphate 5/6-kinase / inositol-tetrakisphosphate 1-kinase: ITPK1 (138159699).
2. 1D-myo-Inositol 1,3,4,6-tetrakisphosphate => 1D-myo-Inositol 1,3,4,5,6-pentakisphosphate. ATP + 1D-myo-Inositol 1,3,4,6-tetrakisphosphate <=> ADP + 1D-myo-Inositol 1,3,4,5,6-pentakisphosphate (R03478, EC 2.7.1.140). Catalysed by inositol-polyphosphate multikinase: IPMK (138172167).
3. 1D-myo-Inositol 1,3,4,5,6-pentakisphosphate => Phytic acid. Phytic acid + ADP <=> 1D-myo-Inositol 1,3,4,5,6-pentakisphosphate + ATP (R05202, EC 2.7.1.158). Catalysed by inositol-pentakisphosphate 2-kinase: IPPK (138158285).

Further reactions
- 1-Phosphatidyl-D-myo-inositol => Inositol 1-phosphate. 1-Phosphatidyl-D-myo-inositol + H2O <=> Inositol 1-phosphate + 1,2-Diacyl-sn-glycerol (R03332, EC 3.1.4.11). Catalysed by phosphatidylinositol phospholipase C, gamma-1: PLCG1; phosphatidylinositol phospholipase C, delta: PLCD4, PLCD3, PLCD1; phosphatidylinositol phospholipase C, beta: PLCB4, PLCB1, PLCB3, 138164108, PLCB2; phosphatidylinositol phospholipase C, gamma-2: PLCG2; phosphatidylinositol phospholipase C, epsilon: PLCE1; phosphatidylinositol phospholipase C, zeta: PLCZ1; phosphatidylinositol phospholipase C, eta: PLCH2, PLCH1.
- Inositol 1-phosphate => myo-Inositol. Inositol 1-phosphate + H2O <=> myo-Inositol + Orthophosphate (R01185, EC 3.1.3.25). Catalysed by myo-inositol-1(or 4)-monophosphatase: IMPA2, IMPA1.
- 3-Oxopropanoate => Acetyl-CoA. 3-Oxopropanoate + CoA + NAD+ <=> Acetyl-CoA + CO2 + NADH + H+ (R00705, EC 1.2.1.18, 1.2.1.27). Catalysed by malonate-semialdehyde dehydrogenase (acetylating) / methylmalonate-semialdehyde dehydrogenase: ALDH6A1 (138164395).
- 3-Oxopropanoate => Acetyl-CoA. 3-Oxopropanoate + CoA + NADP+ <=> Acetyl-CoA + CO2 + NADPH + H+ (R00706, EC 1.2.1.18). Catalysed by malonate-semialdehyde dehydrogenase (acetylating) / methylmalonate-semialdehyde dehydrogenase: ALDH6A1.
- Glycerone phosphate => D-Glyceraldehyde 3-phosphate. D-Glyceraldehyde 3-phosphate <=> Glycerone phosphate (R01015, EC 5.3.1.1). Catalysed by triosephosphate isomerase (TIM): TPI1 (138171985).
- myo-Inositol => D-Glucuronate. myo-Inositol + Oxygen <=> D-Glucuronate + H2O (R01184, EC 1.13.99.1). Catalysed by inositol oxygenase: MIOX (138173047).
- myo-Inositol => 1-Phosphatidyl-D-myo-inositol. CDP-diacylglycerol + myo-Inositol <=> CMP + 1-Phosphatidyl-D-myo-inositol (R01802, EC 2.7.8.11). Catalysed by CDP-diacylglycerol--inositol 3-phosphatidyltransferase: CDIPT (138142387).
- 1-Phosphatidyl-D-myo-inositol => 1-Phosphatidyl-1D-myo-inositol 3-phosphate. ATP + 1-Phosphatidyl-D-myo-inositol <=> ADP + 1-Phosphatidyl-1D-myo-inositol 3-phosphate (R03362, EC 2.7.1.137, 2.7.1.154). Catalysed by phosphatidylinositol 3-kinase: PIK3C3 (138151938); phosphatidylinositol-4-phosphate 3-kinase: PIK3C2B (138151137), PIK3C2A (138163696).
- 1-Phosphatidyl-1D-myo-inositol 3-phosphate => 1-Phosphatidyl-D-myo-inositol. 1-Phosphatidyl-1D-myo-inositol 3-phosphate + H2O <=> 1-Phosphatidyl-D-myo-inositol + Orthophosphate (R03363, EC 3.1.3.64, 3.1.3.67). Catalysed by myotubularin: MTM1 (138142100); phosphatidylinositol-3,4,5-trisphosphate 3-phosphatase and dual-specificity protein phosphatase PTEN: PTEN (138172156).
- Phosphatidylinositol-3,4,5-trisphosphate => 1-Phosphatidyl-D-myo-inositol 4,5-bisphosphate. Phosphatidylinositol-3,4,5-trisphosphate + H2O <=> 1-Phosphatidyl-D-myo-inositol 4,5-bisphosphate + Orthophosphate (R04513, EC 3.1.3.67). Catalysed by phosphatidylinositol-3,4,5-trisphosphate 3-phosphatase and dual-specificity protein phosphatase PTEN: PTEN.
- 1-Phosphatidyl-D-myo-inositol 4,5-bisphosphate => 1-Phosphatidyl-1D-myo-inositol 4-phosphate. 1-Phosphatidyl-D-myo-inositol 4,5-bisphosphate + H2O <=> 1-Phosphatidyl-1D-myo-inositol 4-phosphate + Orthophosphate (R04404, EC 3.1.3.36). Catalysed by inositol polyphosphate 5-phosphatase INPP5B/F: INPP5B (138146233), OCRL (138150644); inositol polyphosphate 5-phosphatase INPP5E: INPP5E (138147045); synaptojanin: SYNJ2 (138147768), SYNJ1 (138151440).
- 1-Phosphatidyl-1D-myo-inositol 4-phosphate => 1-Phosphatidyl-1D-myo-inositol 3,4-bisphosphate. ATP + 1-Phosphatidyl-1D-myo-inositol 4-phosphate <=> ADP + 1-Phosphatidyl-1D-myo-inositol 3,4-bisphosphate (R05795, EC 2.7.1.154). Catalysed by phosphatidylinositol-4-phosphate 3-kinase: PIK3C2B, PIK3C2A.
- 1-Phosphatidyl-1D-myo-inositol 3,4-bisphosphate => 1-Phosphatidyl-1D-myo-inositol 3-phosphate. 1-Phosphatidyl-1D-myo-inositol 3,4-bisphosphate + H2O <=> 1-Phosphatidyl-1D-myo-inositol 3-phosphate + Orthophosphate (R07299, EC 3.1.3.66). Catalysed by inositol polyphosphate-4-phosphatase: INPP4A, INPP4B.
- 1-Phosphatidyl-1D-myo-inositol 3,5-bisphosphate => 1-Phosphatidyl-1D-myo-inositol 5-phosphate. 1-Phosphatidyl-1D-myo-inositol 3,5-bisphosphate + H2O <=> 1-Phosphatidyl-1D-myo-inositol 5-phosphate + Orthophosphate (R10928, EC 3.1.3.95). Catalysed by myotubularin: MTM1; myotubularin-related protein 1/2: MTMR1 (138142101), MTMR2 (138155182); myotubularin-related protein 3/4: MTMR4 (138145830), MTMR3 (138156285); myotubularin-related protein 6/7/8: MTMR6 (138155186), MTMR7 (138174627), 138176501; myotubularin-related protein 14: MTMR14 (138158080).
- 1-Phosphatidyl-1D-myo-inositol 5-phosphate => 1-Phosphatidyl-D-myo-inositol 4,5-bisphosphate. ATP + 1-Phosphatidyl-1D-myo-inositol 5-phosphate <=> ADP + 1-Phosphatidyl-D-myo-inositol 4,5-bisphosphate (R05803, EC 2.7.1.149). Catalysed by 1-phosphatidylinositol-5-phosphate 4-kinase: PIP4K2B (138150838), PIP4K2C (138155171), PIP4K2A (138159940).
- 1-Phosphatidyl-D-myo-inositol 4,5-bisphosphate => Phosphatidylinositol-3,4,5-trisphosphate. ATP + 1-Phosphatidyl-D-myo-inositol 4,5-bisphosphate <=> ADP + Phosphatidylinositol-3,4,5-trisphosphate (R04545, EC 2.7.1.153). Catalysed by phosphatidylinositol-4,5-bisphosphate 3-kinase catalytic subunit alpha/beta/delta: PIK3CB (138142833), PIK3CD (138154225), PIK3CA (138174464); phosphatidylinositol-4,5-bisphosphate 3-kinase catalytic subunit gamma: PIK3CG (138176242).
- Phosphatidylinositol-3,4,5-trisphosphate => 1-Phosphatidyl-1D-myo-inositol 3,4-bisphosphate. Phosphatidylinositol-3,4,5-trisphosphate + H2O <=> 1-Phosphatidyl-1D-myo-inositol 3,4-bisphosphate + Orthophosphate (R09827, EC 3.1.3.36, 3.1.3.86). Catalysed by inositol polyphosphate 5-phosphatase INPP5B/F: INPP5B, OCRL; phosphatidylinositol-3,4,5-trisphosphate 5-phosphatase 1: INPP5D (138173257); phosphatidylinositol-3,4,5-trisphosphate 5-phosphatase 2: INPPL1 (138143441); inositol polyphosphate 5-phosphatase INPP5E: INPP5E; synaptojanin: SYNJ2, SYNJ1.
- 1-Phosphatidyl-1D-myo-inositol 3,5-bisphosphate => 1-Phosphatidyl-1D-myo-inositol 3-phosphate. 1-Phosphatidyl-1D-myo-inositol 3,5-bisphosphate + H2O <=> 1-Phosphatidyl-1D-myo-inositol 3-phosphate + Orthophosphate (R12124, EC 3.1.3.-). Catalysed by phosphatidylinositol 3,5-bisphosphate 5-phosphatase: FIG4 (138152964).
- 1-Phosphatidyl-1D-myo-inositol 4-phosphate => 1-Phosphatidyl-D-myo-inositol. 1-Phosphatidyl-1D-myo-inositol 4-phosphate + H2O <=> 1-Phosphatidyl-D-myo-inositol + Orthophosphate (R11680, EC 3.1.3.-). Catalysed by phosphatidylinositol 4-phosphatase: SACM1L (138161604); phosphatidylinositol 4-phosphatase: INPP5F (138169551).
- D-myo-Inositol 1,4,5-trisphosphate => 1D-myo-Inositol 1,4-bisphosphate. D-myo-Inositol 1,4,5-trisphosphate + H2O <=> 1D-myo-Inositol 1,4-bisphosphate + Orthophosphate (R03394, EC 3.1.3.56). Catalysed by inositol polyphosphate 5-phosphatase INPP5A: INPP5A; inositol polyphosphate 5-phosphatase INPP5J/K: INPP5J, INPP5K.
- 1D-myo-Inositol 1,4-bisphosphate => myo-Inositol 4-phosphate. 1D-myo-Inositol 1,4-bisphosphate + H2O <=> myo-Inositol 4-phosphate + Orthophosphate (R03393, EC 3.1.3.57). Catalysed by inositol polyphosphate 1-phosphatase: INPP1.
- myo-Inositol 4-phosphate => myo-Inositol. myo-Inositol 4-phosphate + H2O <=> myo-Inositol + Orthophosphate (R01186, EC 3.1.3.25). Catalysed by myo-inositol-1(or 4)-monophosphatase: IMPA2, IMPA1.
- D-myo-Inositol 1,4,5-trisphosphate => 1D-myo-Inositol 1,4,5,6-tetrakisphosphate. ATP + D-myo-Inositol 1,4,5-trisphosphate <=> ADP + 1D-myo-Inositol 1,4,5,6-tetrakisphosphate (R05800, EC 2.7.1.151). Catalysed by inositol-polyphosphate multikinase: IPMK.
- 1D-myo-Inositol 1,4,5,6-tetrakisphosphate => 1D-myo-Inositol 1,3,4,5,6-pentakisphosphate. ATP + 1D-myo-Inositol 1,4,5,6-tetrakisphosphate <=> ADP + 1D-myo-Inositol 1,3,4,5,6-pentakisphosphate (R05801, EC 2.7.1.151). Catalysed by inositol-polyphosphate multikinase: IPMK.
- 1D-myo-Inositol 1,3,4,5-tetrakisphosphate => D-myo-Inositol 1,4,5-trisphosphate. 1D-myo-Inositol 1,3,4,5-tetrakisphosphate + H2O <=> D-myo-Inositol 1,4,5-trisphosphate + Orthophosphate (R03434, EC 3.1.3.62). Catalysed by multiple inositol-polyphosphate phosphatase / 2,3-bisphosphoglycerate 3-phosphatase: MINPP1 (138172159).
- 1D-myo-Inositol 1,3,4-trisphosphate => 1D-myo-Inositol 1,3,4,5-tetrakisphosphate. ATP + 1D-myo-Inositol 1,3,4-trisphosphate <=> ADP + 1D-myo-Inositol 1,3,4,5-tetrakisphosphate (R03428, EC 2.7.1.159). Catalysed by inositol-1,3,4-trisphosphate 5/6-kinase / inositol-tetrakisphosphate 1-kinase: ITPK1.
- Phytic acid => 1-Diphosinositol pentakisphosphate. ATP + Phytic acid <=> ADP + 1-Diphosinositol pentakisphosphate (R05799, EC 2.7.4.24). Catalysed by inositol-hexakisphosphate/diphosphoinositol-pentakisphosphate 1-kinase: PPIP5K2 (138161307), PPIP5K1 (138175464).
- 1-Diphosinositol pentakisphosphate => 1D-myo-Inositol 1,5-bis(diphosphate) 2,3,4,6-tetrakisphosphate. ATP + 1-Diphosinositol pentakisphosphate <=> ADP + 1D-myo-Inositol 1,5-bis(diphosphate) 2,3,4,6-tetrakisphosphate (R10548, EC 2.7.4.21). Catalysed by inositol-hexakisphosphate 5-kinase: IP6K3 (138150082), IP6K1 (138167082), IP6K2 (138167120).
- Phytic acid => 5-PP-InsP5. ATP + Phytic acid <=> ADP + 5-PP-InsP5 (R09087, EC 2.7.4.21). Catalysed by inositol-hexakisphosphate 5-kinase: IP6K3, IP6K1, IP6K2.
- 5-PP-InsP5 => 1D-myo-Inositol 1,5-bis(diphosphate) 2,3,4,6-tetrakisphosphate. ATP + 5-PP-InsP5 <=> ADP + 1D-myo-Inositol 1,5-bis(diphosphate) 2,3,4,6-tetrakisphosphate (R08964, EC 2.7.4.24). Catalysed by inositol-hexakisphosphate/diphosphoinositol-pentakisphosphate 1-kinase: PPIP5K2, PPIP5K1.
- D-myo-Inositol 1,3-bisphosphate => Inositol 1-phosphate. D-myo-Inositol 1,3-bisphosphate + H2O <=> Inositol 1-phosphate + Orthophosphate (R03330, EC 3.1.3.64). Catalysed by myotubularin: MTM1.
- 1D-myo-Inositol 3,4,5,6-tetrakisphosphate <=> 1D-myo-Inositol 1,3,4,5,6-pentakisphosphate. ATP + 1D-myo-Inositol 3,4,5,6-tetrakisphosphate <=> ADP + 1D-myo-Inositol 1,3,4,5,6-pentakisphosphate (R03479, EC 2.7.1.134). Catalysed by inositol-1,3,4-trisphosphate 5/6-kinase / inositol-tetrakisphosphate 1-kinase: ITPK1.
- D-Glucose 6-phosphate <=> 1D-myo-Inositol 3-phosphate (R07324, EC 5.5.1.4). Catalysed by myo-inositol-1-phosphate synthase: ISYNA1 (138144226).

Modules complete in this genome
- Inositol phosphate metabolism, PI=> PIP2 => Ins(1,4,5)P3 => Ins(1,3,4,5)P4 (M00130)
- Inositol phosphate metabolism, Ins(1,3,4,5)P4 => Ins(1,3,4)P3 => myo-inositol (M00131)
- Inositol phosphate metabolism, Ins(1,3,4)P3 => phytate (M00132)
